EMBL GEMs Pseudoalteromonas espejiana ATCC 29659: Lysine metabolism
Organism: Pseudoalteromonas espejiana ATCC 29659
6 reactions and 4 genes.
The model file names no subsystems; reactions are grouped by the subsystem or pathway that their identifiers have in BiGG, VMH, KEGG or MetaCyc, so a group may be only a fragment of its pathway.

1. Lysine oxygenase, EC 1.13.12.2
   L-Lysine + O2 → CO2 + H+ + H2O + 5-Aminopentanamide  (cytosol)

2. APENTAMAH, EC 3.5.1.30
   H2O + 5-Aminopentanamide → 5-Aminopentanoate + Ammonia  (cytosol)

3. 5-aminopentanoate:2-oxoglutarate aminotransferase, EC 2.6.1.48
   2-Oxoglutarate + 5-Aminopentanoate ⇌ L-Glutamate + 5-Oxopentanoate  (cytosol)

4. Glutarate-semialdehyde:NAD+ oxidoreductase, EC 1.2.1.20
   H2O + NAD+ + 5-Oxopentanoate → 2 H+ + NADH + Glutarate  (cytosol)
   Genes: WP_004587186.1 or WP_089346544.1 or WP_089346832.1

5. Glutaryl-CoA synthetase, EC 6.2.1.6
   ATP + CoA + Glutarate → ADP + Phosphate + Glutaryl-CoA  (cytosol)
   Genes: WP_089347744.1

6. Glutaryl-CoA dehydrogenase (citosol), EC 1.3.99.7
   FAD + H+ + Glutaryl-CoA → Crotonoyl-CoA + CO2 + FADH2  (cytosol)